Organism: Alkalibacterium kapii. Proteins placed by automatic annotation (unreviewed entries).

Sub-pathway: XMP from IMP
Step 1 of 1: IMP dehydrogenase (EC 1.1.1.205). Genes: guaB (AKA01nite_07290, A0A511AZU1)
  IMP + NAD(+) + H2O = XMP + NADH + H(+) [RHEA:11708]

Pathway: XMP biosynthesis via de novo pathway (purine metabolism) in Alkalibacterium kapii.
